Pathway: Flagellar assembly - Streptomyces bingchenggensis
KEGG pathway sbh02040
Organism: Streptomyces bingchenggensis (Prokaryotes > Bacteria > Actinomycetota > Streptomyces)
Genes are placed on KEGG's reference pathway by orthology. The organism may not use every step.
Class: Cellular Processes > Cell motility

Genes
- sig13 (SBI_03299): RNA polymerase sigma factor [K03086]
- sig46 (SBI_07358): RNA polymerase sigma factor [K03086]
- sig58 (SBI_09772): RNA polymerase sigma factor [K03086]
- whiG (SBI_03454): RNA polymerase sigma factor WhiG [K02405]
